Pathway: Fatty acid degradation - Streptococcus lingualis
KEGG pathway slin00071
Organism: Streptococcus lingualis (Prokaryotes > Bacteria > Bacilli > Streptococcus)
The steps and any description are KEGG's general ones. This genome's genes are matched to them by orthology.
Only part of this genome's gene assignments is listed here.
Class: Metabolism > Lipid metabolism

Reactions
  Primary alcohol <=> Aldehyde. Primary alcohol + NAD+ <=> Aldehyde + NADH + H+ (R00623, EC 1.1.1.1). Catalysed by acetaldehyde dehydrogenase / alcohol dehydrogenase: adhE (SM123_00450); alcohol dehydrogenase, propanol-preferring: adhP (SM123_08570).
